NADH repair

Organism: Capsicum annuum
Source: CannuumCyc enzyme list, placed on PMN pathways by enzyme name (computationally predicted pathway/genome database)

Identifier: PWY-6938
Pathway class: Generation of Precursor Metabolites and Energy
Evidence in the reference record: computational

Summary (from the reference record of this pathway):
Studies in the 1950's have shown that glyceraldehyde 3-phosphate dehydrogenase slowly catalyzes the formation of a hydrated form of NADH, called NADHX, from NADH [PMID 13174589]. The equilibrium of this hydration reaction is in favor (100/1) of the hydrated form [PMID 3061454], making the reaction virtually irreversible. In addition, NADHX can be formed spontaneously from NADH under slightly acidic conditions.

NADHX and NADPHX are inhibitors of several dehydrogenases [PMID 9851831] and it is thus important to eliminate them. This is achieved by the enzyme ATP-dependent NAD(P)H-hydrate dehydratase which has been originally described from yeast [Meinhart56]. Upon identification of the yeast enzyme it was found that homologs are found in the overwhelming majority of eukaryotes and prokaryotes. The human and yeast enzymes also accept (S)-NADPHX, with higher maximal activity [PMID 21994945].

Since both (R)-NADHX and (S)-NADHX are formed, but ATP-dependent NAD(P)H-hydrate dehydratase can only accept the S-form, the R form needs to be epimerized to the S-form before it can converted back to NADH. This is achieved by the enzyme NADHX epimerase [PMID 21994945].

While the two enzymes are encoded by two different genes in yeast and humans, in Escherichia coli a single bifunctional protein (encoded by the YjeF gene) is responsible for catalyzing both reactions. However, that protein differs from the eukaryotic proteins by using ADP rather than ATP to drive the dehydration reaction [PMID 21994945].

Steps:
1. NADH + H2O => (R)-NADHX (RXN-12754; spontaneous)
2. (R)-NADHX => (S)-NADHX (EC 5.1.99.6; RXN-12752)
   enzyme: NADHX epimerase, encoded by CA03g27270
3. NADH + H2O => (S)-NADHX (RXN-12753; spontaneous)
4. ATP + (S)-NADHX => H+ + phosphate + NADH + ADP (EC 4.2.1.93; 4.2.1.93-RXN)
   no enzyme is linked to this step in the database
   follows step 2

Genes (1): CA03g27270
